Organism: Petunia inflata
Source: PlantRegMap
Method: promoter scan with the factor's binding motif, no further support

Genes with the motif in their promoter (462):
Peinf101Ctg13325446g00002, Peinf101Ctg13404386g00002, Peinf101Ctg13479102g00001, Peinf101Ctg13499238g00001, Peinf101Ctg13630309g00001, Peinf101Ctg13671265g00001, Peinf101Ctg13795167g00002, Peinf101Ctg13815547g00007, Peinf101Scf00001g06006, Peinf101Scf00004g01027, Peinf101Scf00009g18004, Peinf101Scf00015g06014, Peinf101Scf00019g10035, Peinf101Scf00019g10043, Peinf101Scf00019g18019, Peinf101Scf00019g24001, Peinf101Scf00020g00007, Peinf101Scf00020g00008, Peinf101Scf00026g00006, Peinf101Scf00028g00007, Peinf101Scf00029g03024, Peinf101Scf00032g05010, Peinf101Scf00035t06001, Peinf101Scf00035t06002, Peinf101Scf00041t00001,
Peinf101Scf00049g01026, Peinf101Scf00049g02042, Peinf101Scf00049t05001, Peinf101Scf00054g11013, Peinf101Scf00055g12007, Peinf101Scf00058g06011, Peinf101Scf00061g03024, Peinf101Scf00071g18016, Peinf101Scf00073g11005, Peinf101Scf00076g00012, Peinf101Scf00094g11007, Peinf101Scf00100g03011, Peinf101Scf00101g01031, Peinf101Scf00113g04004, Peinf101Scf00120g05003, Peinf101Scf00120g10028, Peinf101Scf00120g13014, Peinf101Scf00122g06027, Peinf101Scf00137g07021, Peinf101Scf00138g02019, Peinf101Scf00140g30009, Peinf101Scf00144g04018, Peinf101Scf00146g01040, Peinf101Scf00146g02030, Peinf101Scf00146g04040,
Peinf101Scf00146g04054, Peinf101Scf00146g15067, Peinf101Scf00150g01024, Peinf101Scf00151t17001, Peinf101Scf00159g10010, Peinf101Scf00168g32019, Peinf101Scf00169g06018, Peinf101Scf00170g06028, Peinf101Scf00172g01005, Peinf101Scf00181g05008, Peinf101Scf00181g06008, Peinf101Scf00185g04023, Peinf101Scf00186g00004, Peinf101Scf00187g04026, Peinf101Scf00191g07011, Peinf101Scf00191g12014, Peinf101Scf00194g05012, Peinf101Scf00197g10019, Peinf101Scf00197g16019, Peinf101Scf00197g25002, Peinf101Scf00198g01009, Peinf101Scf00211g04017, Peinf101Scf00211g05034, Peinf101Scf00214t03001, Peinf101Scf00229g04014,
Peinf101Scf00229g07008, Peinf101Scf00236g28008, Peinf101Scf00248g04008, Peinf101Scf00249g02004, Peinf101Scf00249g07007, Peinf101Scf00249g11013, Peinf101Scf00252g04011, Peinf101Scf00258g17001, Peinf101Scf00262g04012, Peinf101Scf00264g08017, Peinf101Scf00267g06006, Peinf101Scf00267g06027, Peinf101Scf00276g02033, Peinf101Scf00276g04036, Peinf101Scf00276g12027, Peinf101Scf00277g03004, Peinf101Scf00277g05016, Peinf101Scf00283g00004, Peinf101Scf00303g17038, Peinf101Scf00305g06010, Peinf101Scf00317g03029, Peinf101Scf00318g10010, Peinf101Scf00318g13014, Peinf101Scf00323g00004, Peinf101Scf00330g04004,
Peinf101Scf00331g03006, Peinf101Scf00332g00005, Peinf101Scf00335g07007, Peinf101Scf00336g02026, Peinf101Scf00339g03029, Peinf101Scf00345g05027, Peinf101Scf00347g10005, Peinf101Scf00357g02020, Peinf101Scf00364g12018, Peinf101Scf00371g02001, Peinf101Scf00373g38004, Peinf101Scf00381g08018, Peinf101Scf00381g15027, Peinf101Scf00384g02003, Peinf101Scf00387g00013, Peinf101Scf00387g00015, Peinf101Scf00400g05024, Peinf101Scf00404g00014, Peinf101Scf00415g10023, Peinf101Scf00416g03019, Peinf101Scf00416g07001, Peinf101Scf00416g21014, Peinf101Scf00418g09028, Peinf101Scf00421g05012, Peinf101Scf00421g15023,
Peinf101Scf00435g13018, Peinf101Scf00437g05002, Peinf101Scf00439g09029, Peinf101Scf00443g18011, Peinf101Scf00444g14020, Peinf101Scf00445g25002, Peinf101Scf00452g03020, Peinf101Scf00457g08001, Peinf101Scf00461g07022, Peinf101Scf00468g01018, Peinf101Scf00468g02025, Peinf101Scf00470g03015, Peinf101Scf00471g08009, Peinf101Scf00472g06008, Peinf101Scf00477g09013, Peinf101Scf00477t11002, Peinf101Scf00495g00012, Peinf101Scf00500g01030, Peinf101Scf00504g10001, Peinf101Scf00506g02022, Peinf101Scf00506g13018, Peinf101Scf00507g04011, Peinf101Scf00522g05011, Peinf101Scf00524g00005, Peinf101Scf00528g03010,
Peinf101Scf00539g04005, Peinf101Scf00540g02014, Peinf101Scf00545g00027, Peinf101Scf00551g01003, Peinf101Scf00551g01005, Peinf101Scf00564g08008, Peinf101Scf00570g05018, Peinf101Scf00570g06001, Peinf101Scf00571g03008, Peinf101Scf00571g10009, Peinf101Scf00571g27003, Peinf101Scf00578g04018, Peinf101Scf00578g05028, Peinf101Scf00590g33011, Peinf101Scf00590g38002, Peinf101Scf00594g19002, Peinf101Scf00614g10018, Peinf101Scf00622g07006, Peinf101Scf00622g08001, Peinf101Scf00622g09013, Peinf101Scf00631g01016, Peinf101Scf00631g07025, Peinf101Scf00633g06017, Peinf101Scf00634g04013, Peinf101Scf00650g16025,
Peinf101Scf00652g03025, Peinf101Scf00657g05016, Peinf101Scf00661g05056, Peinf101Scf00661g05059, Peinf101Scf00665g03007, Peinf101Scf00665g09010, Peinf101Scf00665g15029, Peinf101Scf00668g03016, Peinf101Scf00677g12016, Peinf101Scf00679g12020, Peinf101Scf00680g03023, Peinf101Scf00689g01022, Peinf101Scf00692g02009, Peinf101Scf00706g01007, Peinf101Scf00719g01018, Peinf101Scf00719g07016, Peinf101Scf00726g00010, Peinf101Scf00728g05010, Peinf101Scf00731g00010, Peinf101Scf00731g01013, Peinf101Scf00733g11005, Peinf101Scf00737g10005, Peinf101Scf00743g02002, Peinf101Scf00762g10008, Peinf101Scf00768g01003,
Peinf101Scf00782g15006, Peinf101Scf00784g00042, Peinf101Scf00784g05015, Peinf101Scf00791g00037, Peinf101Scf00791t04001, Peinf101Scf00793g14032, Peinf101Scf00796g03006, Peinf101Scf00805g01021, Peinf101Scf00805g01023, Peinf101Scf00809g06003, Peinf101Scf00820g00005, Peinf101Scf00821g00012, Peinf101Scf00857g08002, Peinf101Scf00868g00010, Peinf101Scf00876g13013, Peinf101Scf00876g17001, Peinf101Scf00877t02001, Peinf101Scf00889g03032, Peinf101Scf00889g21029, Peinf101Scf00898g01002, Peinf101Scf00904g01003, Peinf101Scf00911g07012, Peinf101Scf00914g00016, Peinf101Scf00914g07037, Peinf101Scf00914g07044,
Peinf101Scf00928g08004, Peinf101Scf00928t06002, Peinf101Scf00930g00003, Peinf101Scf00931g03025, Peinf101Scf00931g05046, Peinf101Scf00957g01009, Peinf101Scf00960g03008, Peinf101Scf00961g03002, Peinf101Scf00962g13023, Peinf101Scf00962g17011, Peinf101Scf00962g21031, Peinf101Scf00962g22037, Peinf101Scf00962g25027, Peinf101Scf00973g03009, Peinf101Scf00974g21004, Peinf101Scf00982g02004, Peinf101Scf01008g01008, Peinf101Scf01016g07016, Peinf101Scf01032g01008, Peinf101Scf01037g00015, Peinf101Scf01044g05025, Peinf101Scf01065g01054, Peinf101Scf01073g00007, Peinf101Scf01075g03011, Peinf101Scf01077g12018,
Peinf101Scf01077g15023, Peinf101Scf01097g03012, Peinf101Scf01109g00011, Peinf101Scf01118g13015, Peinf101Scf01119g05017, Peinf101Scf01119g09018, Peinf101Scf01120g02009, Peinf101Scf01134g05001, Peinf101Scf01142g01025, Peinf101Scf01143g00013, Peinf101Scf01163g00001, Peinf101Scf01164g09021, Peinf101Scf01171g02001, Peinf101Scf01173g05005, Peinf101Scf01175g05008, Peinf101Scf01175g05033, Peinf101Scf01187g06002, Peinf101Scf01192g02051, Peinf101Scf01192g07025, Peinf101Scf01214g04043, Peinf101Scf01218g11015, Peinf101Scf01230g02044, Peinf101Scf01230g02051, Peinf101Scf01234g10047, Peinf101Scf01251g04002,
Peinf101Scf01251g05009, Peinf101Scf01254g03003, Peinf101Scf01261g01024, Peinf101Scf01262g01002, Peinf101Scf01267g05021, Peinf101Scf01267g05026, Peinf101Scf01269g00020, Peinf101Scf01271g03033, Peinf101Scf01274g00002, Peinf101Scf01274g00004, Peinf101Scf01278g00010, Peinf101Scf01278g04011, Peinf101Scf01278g08033, Peinf101Scf01278g09052, Peinf101Scf01294g07073, Peinf101Scf01299g00011, Peinf101Scf01308g00002, Peinf101Scf01314g00007, Peinf101Scf01317g00028, Peinf101Scf01317g04065, Peinf101Scf01317g08005, Peinf101Scf01317g11029, Peinf101Scf01326g04019, Peinf101Scf01349g01010, Peinf101Scf01353g02039,
Peinf101Scf01361g00014, Peinf101Scf01367g05016, Peinf101Scf01380g01034, Peinf101Scf01402g02004, Peinf101Scf01416g01005, Peinf101Scf01416g02002, Peinf101Scf01423g00005, Peinf101Scf01436g02017, Peinf101Scf01438g00001, Peinf101Scf01438g00014, Peinf101Scf01441g01011, Peinf101Scf01456g01001, Peinf101Scf01463g01004, Peinf101Scf01468g03041, Peinf101Scf01482g11005, Peinf101Scf01482g11049, Peinf101Scf01482g12034, Peinf101Scf01482g15036, Peinf101Scf01491g04012, Peinf101Scf01503g01019, Peinf101Scf01510g01021, Peinf101Scf01514g00007, Peinf101Scf01537g01028, Peinf101Scf01537g01037, Peinf101Scf01543g00039,
Peinf101Scf01553g00013, Peinf101Scf01553g04014, Peinf101Scf01604g00024, Peinf101Scf01605g05007, Peinf101Scf01609g00025, Peinf101Scf01612g00009, Peinf101Scf01631g01045, Peinf101Scf01632g00003, Peinf101Scf01633g01038, Peinf101Scf01633g04033, Peinf101Scf01666g01013, Peinf101Scf01688g02039, Peinf101Scf01740g04020, Peinf101Scf01767g01048, Peinf101Scf01767g01063, Peinf101Scf01775g04036, Peinf101Scf01777g01016, Peinf101Scf01786g07021, Peinf101Scf01786g07035, Peinf101Scf01824g00005, Peinf101Scf01824g00006, Peinf101Scf01845g00001, Peinf101Scf01853g06021, Peinf101Scf01854g01013, Peinf101Scf01857g01006,
Peinf101Scf01876g00016, Peinf101Scf01889g01035, Peinf101Scf01889g11032, Peinf101Scf01889g16029, Peinf101Scf01889t12001, Peinf101Scf01932g00005, Peinf101Scf01933g03022, Peinf101Scf01934g00008, Peinf101Scf01985g00010, Peinf101Scf01985g02012, Peinf101Scf01985g03025, Peinf101Scf01997g03030, Peinf101Scf02008g05002, Peinf101Scf02030g03019, Peinf101Scf02073g00004, Peinf101Scf02075g00006, Peinf101Scf02107g02070, Peinf101Scf02135g03028, Peinf101Scf02141g00028, Peinf101Scf02142g00021, Peinf101Scf02168g03013, Peinf101Scf02194g00003, Peinf101Scf02272g00008, Peinf101Scf02279g01006, Peinf101Scf02279g04046,
Peinf101Scf02292g05004, Peinf101Scf02311g00002, Peinf101Scf02318g02013, Peinf101Scf02318g02014, Peinf101Scf02318g04030, Peinf101Scf02318t02003, Peinf101Scf02318t02005, Peinf101Scf02326g02019, Peinf101Scf02339g10014, Peinf101Scf02382g01028, Peinf101Scf02382g04007, Peinf101Scf02382g04034, Peinf101Scf02382g05051, Peinf101Scf02382g06035, Peinf101Scf02382g07051, Peinf101Scf02415g00008, Peinf101Scf02446g02032, Peinf101Scf02501g00003, Peinf101Scf02501g00004, Peinf101Scf02512g00021, Peinf101Scf02618g02012, Peinf101Scf02632g00002, Peinf101Scf02660g00003, Peinf101Scf02664g00023, Peinf101Scf02678g00025,
Peinf101Scf02685g00016, Peinf101Scf02695g02052, Peinf101Scf02697g00012, Peinf101Scf02872g01011, Peinf101Scf02876g00077, Peinf101Scf02877g01010, Peinf101Scf02877g01062, Peinf101Scf02929g00001, Peinf101Scf02974g02002, Peinf101Scf03029g01015, Peinf101Scf03311g00021, Peinf101Scf03443g01005, Peinf101Scf03526g00023, Peinf101Scf03538g01017, Peinf101Scf03631g00002, Peinf101Scf03731g00028, Peinf101Scf03744g00035, Peinf101Scf03747g01023, Peinf101Scf03964g00012, Peinf101Scf04006g00010, Peinf101Scf04098g00011, Peinf101Scf04197g00003, Peinf101Scf04208g01024, Peinf101Scf04259g00001, Peinf101Scf04304g00002,
Peinf101Scf04403g01009, Peinf101Scf04403g01015, Peinf101Scf04680g00002, Peinf101Scf04784g00001, Peinf101Scf04843g00001, Peinf101Scf05021g00016, Peinf101Scf05095g01044, Peinf101Scf05102g00010, Peinf101Scf05181g00011, Peinf101Scf05251g00002, Peinf101Scf05269g00040, Peinf101Scf05332g00021, Peinf101Scf05454g00003, Peinf101Scf05489g00005, Peinf101Scf05724g00001, Peinf101Scf05738g00029, Peinf101Scf05897g00004, Peinf101Scf06012g00007, Peinf101Scf06431t00001, Peinf101Scf06506g00028, Peinf101Scf07050g00010, Peinf101Scf07318g00009, Peinf101Scf07321g00001, Peinf101Scf07418g00001, Peinf101Scf07467g00003,
Peinf101Scf08632g00007, Peinf101Scf08652g00013, Peinf101Scf09120g00003, Peinf101Scf09200g00011, Peinf101Scf09912g00001, Peinf101Scf12832g00001, Peinf101Scf13270g00003, Peinf101Scf19669t00002, Peinf101Scf19669t00003, Peinf101Scf19669t00005, Peinf101Scf19673g00004, Peinf101Scf20775g00003

Regulon: Peinf101Scf00506g20013 targets
